One subsystem of KBase model GCF_000754265.1, a genome-scale metabolic model of Candidatus Palibaumannia cicadellinicola: 8 reactions and 8 genes.
The model file names no subsystems; reactions are grouped by the subsystem or pathway that their identifiers have in BiGG, VMH, KEGG or MetaCyc, so a group may be only a fragment of its pathway.

reaction | equation | compartment | EC | gene rule | PMID
sedoheptulose-7-phosphate:D-glyceraldehyde-3-phosphate glyceronetransferase | Glyceraldehyde3-phosphate + Sedoheptulose7-phosphate <-> D-fructose-6-phosphate + D-Erythrose4-phosphate | cytosol | 2.2.1.2 | IM45_RS00435 | -
Sedoheptulose-7-phosphate:D-glyceraldehyde-3-phosphate glycolaldehyde transferase | Glyceraldehyde3-phosphate + Sedoheptulose7-phosphate <-> ribose-5-phosphate + D-Xylulose5-phosphate | cytosol | 2.2.1.1 | IM45_RS00430 | -
D-ribose-5-phosphate aldose-ketose-isomerase | ribose-5-phosphate <-> D-Ribulose5-phosphate | cytosol | 5.3.1.6 | IM45_RS03565 | -
D-Ribulose-5-phosphate 3-epimerase | D-Ribulose5-phosphate <-> D-Xylulose5-phosphate | cytosol | 5.1.3.1 | IM45_RS00130 | -
ATP:D-ribose-5-phosphate diphosphotransferase | ATP + ribose-5-phosphate <-> AMP + H+ + PRPP | cytosol | 2.7.6.1 | IM45_RS01670 | -
beta-D-Glucose-6-phosphate:NADP+ 1-oxoreductase | NADP + beta-D-Glucose 6-phosphate <-> NADPH + H+ + 6-phospho-D-glucono-1-5-lactone | cytosol | 1.1.1.49 | IM45_RS01755 | -
6-Phospho-D-glucono-1,5-lactone lactonohydrolase | H2O + 6-phospho-D-glucono-1-5-lactone -> H+ + 6-Phospho-D-gluconate | cytosol | 3.1.1.31 | IM45_RS01390 | -
6-Phospho-D-gluconate:NADP+ 2-oxidoreductase (decarboxylating) | NADP + 6-Phospho-D-gluconate -> NADPH + CO2 + D-Ribulose5-phosphate | cytosol | 1.1.1.351, 1.1.1.44 | IM45_RS02215 | -

Genes: IM45_RS03565, IM45_RS00130, IM45_RS01390, IM45_RS00435, IM45_RS01670, IM45_RS02215, IM45_RS00430, IM45_RS01755

Subsystem: Pentose phosphate pathway